EMBL GEMs Puniceibacterium sediminis DSM 29052: Phosphate and sulfur
Organism: Puniceibacterium sediminis DSM 29052
3 reactions and 1 gene.
The model file names no subsystems; reactions are grouped by the subsystem or pathway that their identifiers have in BiGG, VMH, KEGG or MetaCyc, so a group may be only a fragment of its pathway.

- Methanesulfonate + O2 + Flavin mononucleotide reduced → Formaldehyde + FMN + H+ + H2O + Sulfite in the cytosol. FmnRD dependent monooxygenase  methanesulfonate, encoded by WP_089273091.1.
- O2 + Flavin mononucleotide reduced + Hexanesulfonate → FMN + H+ + H2O + Sulfite + Hexanal in the cytosol. FMN dependent monooxygenase  hexanesulfonate, encoded by WP_089273091.1.
- O2 + Taurine + Flavin mononucleotide reduced → FMN + H+ + H2O + Sulfite + Aminoacetaldehyde in the cytosol. FMN dependent monooxygenase  taurine, encoded by WP_089273091.1.